# Cytoskeleton organisation > microtubular network > microtubule Tubulin heterodimer formation > gamma-Tubulin Ring Complex (gamma-TuRC) > component GCP5

Organism: Glycine max
Source: MapMan bin assignment (PLAZA 5.0)

Genes assigned to this bin (2):
- Glyma.04G036460
- LOC100782299 (gamma-tubulin complex component 5)

Identifier: 20.1.2.1.5
Parent bin: Cytoskeleton organisation > microtubular network > microtubule Tubulin heterodimer formation > gamma-Tubulin Ring Complex (gamma-TuRC)
